Roseitalea-porphyridii (paromita98/RECONSTRUCTION-OF-GENOME-SCALE-METABOLIC-MODEL): trans-caffeate degradation (aerobic)
Organism: Roseitalea porphyridii
8 reactions and 3 genes.

1. 4-Coumarate:CoA ligase (AMP-forming) (rxn01182_c0), EC 6.2.1.12
   ATP + CoA + 4-Coumarate => PPi + H+ + AMP + 4-Coumaroyl-CoA  (cytosol)

2. Caffeate:CoA ligase (AMP-forming) (rxn01427_c0), EC 6.2.1.12
   ATP + CoA + Caffeate => PPi + H+ + AMP + Caffeoyl-CoA  (cytosol)

3. Ferulate:CoA ligase (AMP-forming) (rxn01571_c0), EC 6.2.1.34
   ATP + CoA + Ferulate => PPi + H+ + AMP + Feruloyl-CoA  (cytosol)
   Genes: NZ_CP036532_1_441983_443503 or NZ_CP036532_1_918127_916604

4. Sinapate:CoA ligase (AMP-forming) (rxn01590_c0), EC 6.2.1.12
   ATP + CoA + Sinapate => PPi + H+ + AMP + Sinapoyl-CoA  (cytosol)

5. trans-Cinnamate:CoA ligase (AMP-forming) (rxn01613_c0), EC 6.2.1.12
   ATP + CoA + (E)-Cinnamate => PPi + H+ + AMP + Cinnamoyl-CoA  (cytosol)

6. vanillin:NAD oxidoreductase (rxn03969_c0), EC 1.2.1.67
   H2O + NAD + Vanillin => 2 H+ + NADH + Vanillate  (cytosol)
   Genes: NZ_CP036532_1_2249165_2247795

7. 4-coumarate:CoA ligase (AMP-forming) (rxn04437_c0), EC 6.2.1.12
   ATP + CoA + 5-Hydroxyferulate => PPi + AMP + 5-Hydroxyferuloyl-CoA  (cytosol)

8. Vanillin: NAD oxidoreductase (34dhbald) (rxn12681_c0), EC 1.2.1.67
   H2O + NAD + Protocatechualdehyde <=> H+ + NADH + Protocatechuate  (cytosol)
   Genes: NZ_CP036532_1_2249165_2247795

Genes: NZ_CP036532_1_441983_443503, NZ_CP036532_1_918127_916604, NZ_CP036532_1_2249165_2247795